Heme O biosynthesis in Paenibacillus nuruki

Class: Porphyrin-containing compound metabolism. Proteins placed by automatic annotation (unreviewed entries).

Sub-pathway: heme O from protoheme
Step 1 of 1: heme o synthase (EC 2.5.1.141). Genes: ctaB (PTI45_03221, A0A1E3L0X0), cyoE (PTI45_00735, A0A1E3L7G3)
  heme b + (2E,6E)-farnesyl diphosphate + H2O = Fe(II)-heme o + diphosphate [RHEA:28070]
